# Valine, leucine and isoleucine degradation - Microbacter sp. GSS18
KEGG pathway mica00280
Organism: Microbacter sp. GSS18 (Prokaryotes > Bacteria > Bacteroidota > Microbacter)
Projected from a reference pathway through KEGG orthologs, so not all of it need apply to this organism.
Class: Metabolism > Amino acid metabolism

[Leucine degradation, leucine => acetoacetate + acetyl-CoA (module M00036, partly present)]
Step 1: L-Leucine <=> 4-Methyl-2-oxopentanoate. L-Leucine + 2-Oxoglutarate <=> 4-Methyl-2-oxopentanoate + L-Glutamate (R01090, EC 2.6.1.42). Catalysed by branched-chain amino acid aminotransferase: P0L94_03630.
Step 2: 4-Methyl-2-oxopentanoate + Enzyme N6-(lipoyl)lysine => [Dihydrolipoyllysine-residue (2-methylpropanoyl)transferase] S-(3-methylbutanoyl)dihydrolipoyllysine. 4-Methyl-2-oxopentanoate + Thiamin diphosphate <=> 3-Methyl-1-hydroxybutyl-ThPP + CO2 (R07601, EC 1.2.4.4). Catalysed by 2-oxoisovalerate dehydrogenase E1 component subunit alpha: pdhA (P0L94_05615), P0L94_13740; 2-oxoisovalerate dehydrogenase E1 component subunit beta: P0L94_05610, P0L94_13735. Then: 3-Methyl-1-hydroxybutyl-ThPP + Enzyme N6-(lipoyl)lysine <=> [Dihydrolipoyllysine-residue (2-methylpropanoyl)transferase] S-(3-methylbutanoyl)dihydrolipoyllysine + Thiamin diphosphate (R07602, EC 1.2.4.4). Catalysed by 2-oxoisovalerate dehydrogenase E1 component subunit alpha: pdhA, P0L94_13740; 2-oxoisovalerate dehydrogenase E1 component subunit beta: P0L94_05610, P0L94_13735.
Step 3: [Dihydrolipoyllysine-residue (2-methylpropanoyl)transferase] S-(3-methylbutanoyl)dihydrolipoyllysine => 3-Methylbutanoyl-CoA + Enzyme N6-(dihydrolipoyl)lysine. 3-Methylbutanoyl-CoA + Enzyme N6-(dihydrolipoyl)lysine <=> CoA + [Dihydrolipoyllysine-residue (2-methylpropanoyl)transferase] S-(3-methylbutanoyl)dihydrolipoyllysine (R04097, EC 2.3.1.168). Catalysed by 2-oxoisovalerate dehydrogenase E2 component (dihydrolipoyl transacylase): P0L94_05605, P0L94_13730.
Step 4: Enzyme N6-(dihydrolipoyl)lysine => Enzyme N6-(lipoyl)lysine. Enzyme N6-(dihydrolipoyl)lysine + NAD+ <=> Enzyme N6-(lipoyl)lysine + NADH + H+ (R07618, EC 1.8.1.4). Catalysed by dihydrolipoyl dehydrogenase: lpdA (P0L94_04805), lpdA (P0L94_06330).
Step 5: From the product of step 3: 3-Methylbutanoyl-CoA => 3-Methylcrotonyl-CoA. 3-Methylbutanoyl-CoA + FAD <=> 3-Methylcrotonyl-CoA + FADH2 (R04095, EC 1.3.8.7). Catalysed by acyl-CoA dehydrogenase: P0L94_15045, P0L94_16570.
Step 6: 3-Methylcrotonyl-CoA => 3-Methylglutaconyl-CoA. ATP + 3-Methylcrotonyl-CoA + HCO3- <=> ADP + Orthophosphate + 3-Methylglutaconyl-CoA (R04138, EC 6.4.1.4). Catalysed by 3-methylcrotonyl-CoA carboxylase alpha subunit: P0L94_05590; 3-methylcrotonyl-CoA carboxylase beta subunit: P0L94_05595.
Step 7: 3-Methylglutaconyl-CoA <=> (S)-3-Hydroxy-3-methylglutaryl-CoA. Reaction R02085. No gene is listed for this step.
Step 8: (S)-3-Hydroxy-3-methylglutaryl-CoA => Acetoacetate. Reaction R01360. No gene is listed for this step.

[Further reactions]
* Propanoyl-CoA => (S)-Methylmalonyl-CoA. ATP + Propanoyl-CoA + HCO3- <=> ADP + Orthophosphate + (S)-Methylmalonyl-CoA (R01859, EC 6.4.1.3). Catalysed by acetyl-CoA/propionyl-CoA/long-chain acyl-CoA carboxylase, biotin carboxylase, biotin carboxyl carrier protein: P0L94_09125; propionyl-CoA/long-chain acyl-CoA carboxylase carboxyl transferase subunit: P0L94_09090.
* L-Leucine <=> 4-Methyl-2-oxopentanoate. L-Leucine + H2O + NAD+ <=> 4-Methyl-2-oxopentanoate + Ammonia + NADH + H+ (R01088, EC 1.4.1.9). Catalysed by leucine dehydrogenase: P0L94_01950.
* 3-Methyl-2-oxobutanoic acid + Thiamin diphosphate => 2-Methyl-1-hydroxypropyl-ThPP. 3-Methyl-2-oxobutanoic acid + Thiamin diphosphate <=> 2-Methyl-1-hydroxypropyl-ThPP + CO2 (R07599, EC 1.2.4.4). Catalysed by 2-oxoisovalerate dehydrogenase E1 component subunit alpha: pdhA, P0L94_13740; 2-oxoisovalerate dehydrogenase E1 component subunit beta: P0L94_05610, P0L94_13735.
* 2-Methyl-1-hydroxypropyl-ThPP + Enzyme N6-(lipoyl)lysine <=> [Dihydrolipoyllysine-residue (2-methylpropanoyl)transferase] S-(2-methylpropanoyl)dihydrolipoyllysine + Thiamin diphosphate (R07600, EC 1.2.4.4). Catalysed by 2-oxoisovalerate dehydrogenase E1 component subunit alpha: pdhA, P0L94_13740; 2-oxoisovalerate dehydrogenase E1 component subunit beta: P0L94_05610, P0L94_13735.
* (S)-3-Methyl-2-oxopentanoic acid + Thiamin diphosphate => 2-Methyl-1-hydroxybutyl-ThPP. (S)-3-Methyl-2-oxopentanoic acid + Thiamin diphosphate <=> 2-Methyl-1-hydroxybutyl-ThPP + CO2 (R07603, EC 1.2.4.4). Catalysed by 2-oxoisovalerate dehydrogenase E1 component subunit alpha: pdhA, P0L94_13740; 2-oxoisovalerate dehydrogenase E1 component subunit beta: P0L94_05610, P0L94_13735.
* Enzyme N6-(lipoyl)lysine + 2-Methyl-1-hydroxybutyl-ThPP => [Dihydrolipoyllysine-residue (2-methylpropanoyl)transferase] S-(2-methylbutanoyl)dihydrolipoyllysine + Thiamin diphosphate. 2-Methyl-1-hydroxybutyl-ThPP + Enzyme N6-(lipoyl)lysine <=> [Dihydrolipoyllysine-residue (2-methylpropanoyl)transferase] S-(2-methylbutanoyl)dihydrolipoyllysine + Thiamin diphosphate (R07604, EC 1.2.4.4). Catalysed by 2-oxoisovalerate dehydrogenase E1 component subunit alpha: pdhA, P0L94_13740; 2-oxoisovalerate dehydrogenase E1 component subunit beta: P0L94_05610, P0L94_13735.
* [Dihydrolipoyllysine-residue (2-methylpropanoyl)transferase] S-(2-methylbutanoyl)dihydrolipoyllysine => (S)-2-Methylbutanoyl-CoA + Enzyme N6-(dihydrolipoyl)lysine. (S)-2-Methylbutanoyl-CoA + Enzyme N6-(dihydrolipoyl)lysine <=> CoA + [Dihydrolipoyllysine-residue (2-methylpropanoyl)transferase] S-(2-methylbutanoyl)dihydrolipoyllysine (R03174, EC 2.3.1.168). Catalysed by 2-oxoisovalerate dehydrogenase E2 component (dihydrolipoyl transacylase): P0L94_05605, P0L94_13730.
* (S)-2-Methylbutanoyl-CoA => 2-Methylbut-2-enoyl-CoA. (S)-2-Methylbutanoyl-CoA + Acceptor <=> 2-Methylbut-2-enoyl-CoA + Reduced acceptor (R03172, EC 1.3.8.5, 1.3.8.7). Catalysed by acyl-CoA dehydrogenase: P0L94_15045, P0L94_16570; short-chain 2-methylacyl-CoA dehydrogenase: P0L94_05585.
* 2-Methylbut-2-enoyl-CoA => (2S,3S)-3-Hydroxy-2-methylbutanoyl-CoA. (2S,3S)-3-Hydroxy-2-methylbutanoyl-CoA <=> 2-Methylbut-2-enoyl-CoA + H2O (R04204, EC 4.2.1.17). Catalysed by enoyl-CoA hydratase: P0L94_12075; 3-hydroxyacyl-CoA dehydrogenase / enoyl-CoA hydratase / 3-hydroxybutyryl-CoA epimerase: P0L94_16585.
* (2S,3S)-3-Hydroxy-2-methylbutanoyl-CoA <=> 2-Methylacetoacetyl-CoA. (2S,3S)-3-Hydroxy-2-methylbutanoyl-CoA + NAD+ <=> 2-Methylacetoacetyl-CoA + NADH + H+ (R04203, EC 1.1.1.35). Catalysed by 3-hydroxyacyl-CoA dehydrogenase / enoyl-CoA hydratase / 3-hydroxybutyryl-CoA epimerase: P0L94_16585.
* 2-Methylacetoacetyl-CoA => Propanoyl-CoA + Acetyl-CoA. Propanoyl-CoA + Acetyl-CoA <=> CoA + 2-Methylacetoacetyl-CoA (R00927, EC 2.3.1.16). Catalysed by acetyl-CoA acyltransferase: P0L94_04910, P0L94_12110.
* Acetyl-CoA <=> Acetoacetyl-CoA. 2 Acetyl-CoA <=> CoA + Acetoacetyl-CoA (R00238, EC 2.3.1.16, 2.3.1.9). Catalysed by acetyl-CoA C-acetyltransferase: P0L94_03505, P0L94_16580; acetyl-CoA acyltransferase: P0L94_04910, P0L94_12110.
* [Dihydrolipoyllysine-residue (2-methylpropanoyl)transferase] S-(2-methylpropanoyl)dihydrolipoyllysine => 2-Methylpropanoyl-CoA + Enzyme N6-(dihydrolipoyl)lysine. 2-Methylpropanoyl-CoA + Enzyme N6-(dihydrolipoyl)lysine <=> CoA + [Dihydrolipoyllysine-residue (2-methylpropanoyl)transferase] S-(2-methylpropanoyl)dihydrolipoyllysine (R02662, EC 2.3.1.168). Catalysed by 2-oxoisovalerate dehydrogenase E2 component (dihydrolipoyl transacylase): P0L94_05605, P0L94_13730.
* 2-Methylpropanoyl-CoA => 2-Methylprop-2-enoyl-CoA. 2-Methylpropanoyl-CoA + Acceptor <=> 2-Methylprop-2-enoyl-CoA + Reduced acceptor (R02661, EC 1.3.8.5, 1.3.8.7). Catalysed by acyl-CoA dehydrogenase: P0L94_15045, P0L94_16570; short-chain 2-methylacyl-CoA dehydrogenase: P0L94_05585.
* 2-Methylprop-2-enoyl-CoA => (S)-3-Hydroxyisobutyryl-CoA. 2-Methylprop-2-enoyl-CoA + H2O <=> (S)-3-Hydroxyisobutyryl-CoA (R04224, EC 4.2.1.17). Catalysed by enoyl-CoA hydratase: P0L94_12075; 3-hydroxyacyl-CoA dehydrogenase / enoyl-CoA hydratase / 3-hydroxybutyryl-CoA epimerase: P0L94_16585.
* (S)-3-Hydroxyisobutyrate <=> (S)-Methylmalonate semialdehyde. (S)-3-Hydroxyisobutyrate + NAD+ <=> (S)-Methylmalonate semialdehyde + NADH + H+ (R05066, EC 1.1.1.31). Catalysed by 3-hydroxyisobutyrate dehydrogenase: mmsB (P0L94_12080).
* (S)-Methylmalonate semialdehyde => Methylmalonate. (S)-Methylmalonate semialdehyde + NAD+ + H2O <=> Methylmalonate + NADH + H+ (R03869, EC 1.2.1.3). Catalysed by aldehyde dehydrogenase (NAD+): P0L94_00260, P0L94_10120.
* 3-Methylcrotonyl-CoA <=> 3-Hydroxyisovaleryl-CoA. 3-Hydroxyisovaleryl-CoA <=> 3-Methylcrotonyl-CoA + H2O (R04137, EC 4.2.1.17). Catalysed by enoyl-CoA hydratase: P0L94_12075; 3-hydroxyacyl-CoA dehydrogenase / enoyl-CoA hydratase / 3-hydroxybutyryl-CoA epimerase: P0L94_16585.
* Acetoacetate <=> Acetoacetyl-CoA. Succinyl-CoA + Acetoacetate <=> Succinate + Acetoacetyl-CoA (R00410, EC 2.8.3.5). Catalysed by 3-oxoacid CoA-transferase subunit A: P0L94_00250, P0L94_03495; 3-oxoacid CoA-transferase subunit B: P0L94_00245, P0L94_03500.
* L-Valine <=> 3-Methyl-2-oxobutanoic acid. L-Valine + 2-Oxoglutarate <=> 3-Methyl-2-oxobutanoic acid + L-Glutamate (R01214, EC 2.6.1.42). Catalysed by branched-chain amino acid aminotransferase: P0L94_03630.
* L-Valine <=> 3-Methyl-2-oxobutanoic acid. L-Valine + H2O + NAD+ <=> 3-Methyl-2-oxobutanoic acid + Ammonia + NADH + H+ (R01434, EC 1.4.1.9). Catalysed by leucine dehydrogenase: P0L94_01950.
* 2-Methyl-3-oxopropanoate => Propanoyl-CoA. 2-Methyl-3-oxopropanoate + CoA + NAD+ <=> Propanoyl-CoA + CO2 + NADH + H+ (R00922, EC 1.2.1.27). Catalysed by malonate-semialdehyde dehydrogenase (acetylating) / methylmalonate-semialdehyde dehydrogenase: P0L94_10870, P0L94_11005, P0L94_17965.
* L-Isoleucine <=> (S)-3-Methyl-2-oxopentanoic acid. L-Isoleucine + 2-Oxoglutarate <=> (S)-3-Methyl-2-oxopentanoic acid + L-Glutamate (R02199, EC 2.6.1.42). Catalysed by branched-chain amino acid aminotransferase: P0L94_03630.
* L-3-Aminoisobutanoate <=> (S)-Methylmalonate semialdehyde. L-3-Aminoisobutanoate + 2-Oxoglutarate <=> (S)-Methylmalonate semialdehyde + L-Glutamate (R04188, EC 2.6.1.22). Catalysed by 4-aminobutyrate aminotransferase / (S)-3-amino-2-methylpropionate transaminase / 5-aminovalerate transaminase: gabT (P0L94_18560).
